One subsystem of Path2Models BMID000000141431, a genome-scale metabolic model of Selaginella moellendorffii: 10 reactions and 28 genes.
The model assigns no subsystems; reactions are grouped by the KEGG pathway of their KEGG reaction, so a group may be only a fragment of its pathway. Arrows are two-way because the pipeline did not curate directions.

1. D-Ribulose-5-phosphate 3-epimerase, EC 5.1.3.1
   D-xylulose 5-phosphate(2-) ⇌ D-ribulose 5-phosphate(2-)  (intracellular)
   Genes: LOC9656598 or LOC9655349 or LOC9638539
   KEGG R01529

2. ATP:D-xylulose 5-phosphotransferase, EC 2.7.1.17
   H(+) + D-xylulose 5-phosphate(2-) + ADP ⇌ ATP + D-Xylulose  (intracellular)
   Genes: LOC9663029 or LOC9630279
   KEGG R01639

3. D-xylose aldose-ketose-isomerase, EC 5.3.1.5
   D-xylose ⇌ D-Xylulose  (intracellular)
   Genes: LOC9635117 or LOC9635479
   KEGG R01432

4. UTP:alpha-D-glucose-1-phosphate uridylyltransferase, EC 2.7.7.9
   H(+) + diphosphate(3-) + UDP-D-glucose(2-) ⇌ H(+) + UTP (3-) + alpha-D-glucose 1-phosphate(2-)  (intracellular)
   Genes: LOC9655219 or LOC9637240
   KEGG R00289

5. UTP:1-phospho-alpha-D-glucuronate uridylyltransferase, EC 2.7.7.44, 2.7.7.64
   H(+) + diphosphate(3-) + UDP-alpha-D-glucuronate(3-) ⇌ H(+) + 1-phosphonato-alpha-D-glucuronate(3-) + UTP (3-)  (intracellular)
   Genes: LOC9656630
   KEGG R01381

6. ATP:D-glucuronate 1-phosphotransferase, EC 2.7.1.43
   H(+) + 1-phosphonato-alpha-D-glucuronate(3-) + ADP ⇌ D-glucopyranuronate + ATP  (intracellular)
   Genes: LOC9642420
   KEGG R01476

7. UDP-glucose:NAD+ 6-oxidoreductase, EC 1.1.1.22
   H2O + UDP-D-glucose(2-) + 2 NAD(+) ⇌ 3 H(+) + 2 NADH(2-) + UDP-alpha-D-glucuronate(3-)  (intracellular)
   Genes: LOC9642991 or LOC9652040
   KEGG R00286

8. Pectin pectylhydrolase, EC 3.1.1.11
   H2O + a pectin ⇌ methanol + Pectate  (intracellular)
   Genes: LOC9646991 or LOC9632498 or LOC9629971 or LOC9651500 or LOC9662535 or LOC9658496 or LOC9632682
   KEGG R02362, R06250

9. (1->4)-alpha-D-galacturonan reducing-end-disaccharide-lyase, EC 4.2.2.2, 4.2.2.9
   4-(4-deoxy-alpha-D-gluc-4-enuronosyl)-D-galacturonate + Pectate ⇌ Pectate  (intracellular)
   Genes: LOC9653414 or LOC9652303 or LOC9635956 or LOC9654219 or LOC9652676 or LOC9646407
   KEGG R02361

10. 2,5-dioxopentanoate:NADP+ 5-oxidoreductase, EC 1.2.1.-, 1.2.1.26, 1.2.1.3
   H2O + NADP(+) + 2,5-dioxopentanoate ⇌ 2 H(+) + 2-oxoglutarate + NADPH  (intracellular)
   Genes: LOC9653654 or LOC9658150
   KEGG R00264

Genes: LOC9656598, LOC9655349, LOC9638539, LOC9663029, LOC9630279, LOC9635117, LOC9635479, LOC9655219, LOC9637240, LOC9642991, LOC9652040, LOC9642420, LOC9656630, LOC9646991, LOC9632498, LOC9629971, LOC9651500, LOC9662535, LOC9658496, LOC9632682, LOC9653414, LOC9652303, LOC9635956, LOC9654219, LOC9652676, LOC9646407, LOC9653654, LOC9658150

Subsystem: Pentose and glucuronate interconversions